Organism: Candidatus Glomeribacter gigasporarum BEG34. Proteins placed by automatic annotation (unreviewed entries).

Member: cysteine desulfurase (EC 2.8.1.7). Genes: iscS (CAGGBEG34_290031, G2JAD7)
  (sulfur carrier)-H + L-cysteine = (sulfur carrier)-SH + L-alanine [RHEA:43892]

Pathway: iron-sulfur cluster biosynthesis (cofactor biosynthesis) in Candidatus Glomeribacter gigasporarum BEG34.
